DUMP biosynthesis in Thermobrachium celere DSM 8682

Class: Pyrimidine metabolism. Proteins placed by automatic annotation (unreviewed entries).

Sub-pathway: dUMP from dCTP (dUTP route)
Step 2 of 2: dUTP diphosphatase (EC 3.6.1.23). Genes: dut (TCEL_01874, R7RRS4)
  dUTP + H2O = dUMP + diphosphate + H(+) [RHEA:10248]
